MapMan bin: Cell cycle organisation > organelle division > plastid division > peptidoglycan system > GlcNAc:UDP-N-acetylmuramic acid pentapeptide-PP-undecaprenol formation > enzyme MraY
Species: Tripterygium wilfordii
Database: MapMan bin assignment (PLAZA 5.0)
Identifier: 13.6.1.8.3.1
Parent bin: Cell cycle organisation > organelle division > plastid division > peptidoglycan system > GlcNAc:UDP-N-acetylmuramic acid pentapeptide-PP-undecaprenol formation

Genes assigned to this bin (1):
- TWI73G0574
